Peptidyl-diphthamide biosynthesis in Aspergillus vadensis CBS 113365

Class: Protein modification. Proteins placed by automatic annotation (unreviewed entries).

Member: 2-(3-amino-3-carboxypropyl)histidine synthase (EC 2.5.1.108). Genes: BO88DRAFT_400398 (A0A319CHD0)
  L-histidyl-[translation elongation factor 2] + S-adenosyl-L-methionine = 2-[(3S)-amino-3-carboxypropyl]-L-histidyl-[translation elongation factor 2] + S-methyl-5'-thioadenosine + H(+) [RHEA:36783]
Member: diphthine methyl ester synthase (EC 2.1.1.314). Genes: BO88DRAFT_408684 (A0A319AVH6)
  2-[(3S)-amino-3-carboxypropyl]-L-histidyl-[translation elongation factor 2] + 4 S-adenosyl-L-methionine = diphthine methyl ester-[translation elongation factor 2] + 4 S-adenosyl-L-homocysteine + 3 H(+) [RHEA:42652]
Member. Genes: BO88DRAFT_449347 (A0A319BMA9)
  2 [3Fe-4S](0)-[protein] + 2 Fe(2+)-[Dph3] + NADH = 2 [4Fe-4S](1+)-[protein] + 2 [Dph3] + NAD(+) + H(+) [RHEA:71239]
  [3Fe-4S](1+)-[protein] + Fe(2+)-[Dph3] = [3Fe-4S](0)-[protein] + Fe(3+)-[Dph3] [RHEA:71235]
Other members. Genes: BO88DRAFT_406793 (A0A319B3H0)
